# Protein modification > cysteine disulfide formation > mitochondrion

Organism: Sequoiadendron giganteum
Source: MapMan bin assignment (PLAZA 5.0)

Protein modification > cysteine disulfide formation > mitochondrion > sulfhydryl oxidase (ERV1) (1):
SEGI_34662

Protein modification > cysteine disulfide formation > mitochondrion > disulfide carrier protein (MIA40) (1):
SEGI_35140

Identifier: 18.12.3
Parent bin: Protein modification > cysteine disulfide formation
Child terms with annotated genes: Protein modification > cysteine disulfide formation > mitochondrion > sulfhydryl oxidase (ERV1) (1); Protein modification > cysteine disulfide formation > mitochondrion > disulfide carrier protein (MIA40) (1)
